L-serine biosynthesis in Pseudocercospora musae

Class: Amino-acid biosynthesis. Proteins placed by automatic annotation (unreviewed entries).

Sub-pathway: L-serine from 3-phospho-D-glycerate
Step 1 of 3: phosphoglycerate dehydrogenase (EC 1.1.1.95). Genes: AC579_10491 (A0A139IAX7)
  (2R)-3-phosphoglycerate + NAD(+) = 3-phosphooxypyruvate + NADH + H(+) [RHEA:12641]
Step 1 of 3: phosphoglycerate dehydrogenase (EC 1.1.1.95); 2-oxoglutarate reductase (EC 1.1.1.399). Genes: AC579_2543 (A0A139I2U1)
  (2R)-3-phosphoglycerate + NAD(+) = 3-phosphooxypyruvate + NADH + H(+) [RHEA:12641]
  (R)-2-hydroxyglutarate + NAD(+) = 2-oxoglutarate + NADH + H(+) [RHEA:49612]
Step 2 of 3: phosphoserine transaminase (EC 2.6.1.52). Genes: AC579_3989 (A0A139IHY9)
  O-phospho-L-serine + 2-oxoglutarate = 3-phosphooxypyruvate + L-glutamate [RHEA:14329]
  4-(phosphooxy)-L-threonine + 2-oxoglutarate = (R)-3-hydroxy-2-oxo-4-phosphooxybutanoate + L-glutamate [RHEA:16573]

Not placed at a step:
Other members. Genes: AC579_2377 (A0A139IGU3)
